Sec pathway in Iamia majanohamensis DSM 19957

Genome GCF_028532485.1 (Actinomycetota); 6 of 9 orthologous groups present.

- SecA, Preprotein translocase subunit SecA (COG0653): PO878_RS13795 (WP_272735099.1, 909 aa)
- SecE, Preprotein translocase subunit SecE (COG0690): PO878_RS19540 (WP_272736215.1, 99 aa)
- SecY, Preprotein translocase subunit SecY (COG0201): PO878_RS19355 (WP_272736180.1, 449 aa)
- Srp, Signal recognition particle GTPase Srp/Ffh (COG0541): PO878_RS13195 (WP_272734977.1, 480 aa)
- FtsY, Signal recognition particle GTPase FtsY (COG0552): PO878_RS13205 (WP_272734979.1, 375 aa)
- YidC, Membrane protein insertase Oxa1/YidC/SpoIIIJ (COG0706): PO878_RS21690 (WP_272736626.1, 423 aa)
Not found in this genome: SecB (COG1952), SecG (COG1314), Oxa1 (COG1422)
